# Pantothenate and CoA biosynthesis - Acinetobacter pseudolwoffii XMC5X702
KEGG pathway apse00770
Organism: Acinetobacter pseudolwoffii XMC5X702 (Prokaryotes > Bacteria > other Gammaproteobacteria > Moraxellales)
Projected from a reference pathway through KEGG orthologs, so not all of it need apply to this organism.
Only part of this genome's gene assignments is listed here.
Class: Metabolism > Metabolism of cofactors and vitamins

[Reactions]
* Pantetheine 4'-phosphate <=> Dephospho-CoA. ATP + Pantetheine 4'-phosphate <=> Diphosphate + Dephospho-CoA (R03035, EC 2.7.7.3). Catalysed by pantetheine-phosphate adenylyltransferase: coaD (LDO52_03870).
* Pantetheine 4'-phosphate <=> Dephospho-CoA. Dephospho-CoA + H2O <=> Pantetheine 4'-phosphate + AMP (R03036, EC 3.6.1.9). Catalysed by nucleoside triphosphate diphosphatase: mazG (LDO52_11915).
* Pyruvate => (S)-2-Acetolactate. (S)-2-Acetolactate + CO2 <=> 2 Pyruvate (R00226, EC 2.2.1.6). Catalysed by acetolactate synthase I/III small subunit: ilvN (LDO52_12015).
